One subsystem of EMBL GEMs Lihuaxuella thermophila DSM 46701, a genome-scale metabolic model of Lihuaxuella thermophila DSM 46701: 4 reactions and 3 genes.
The model file names no subsystems; reactions are grouped by the subsystem or pathway that their identifiers have in BiGG, VMH, KEGG or MetaCyc, so a group may be only a fragment of its pathway.

1. DCTP deaminase, EC 3.5.4.13
   CTP + H+ + H2O => Ammonium + UTP  (cytosol)
   Genes: WP_089966601.1

2. Pyrimidine-nucleoside phosphorylase (cytosine), EC 2.4.2.2
   Cytosine + Alpha-D-Ribose 1-phosphate => Cytidine + Phosphate  (cytosol)
   Genes: WP_089967809.1

3. ITP:cytidine 5'-phosphotransferase, EC 2.7.1.48
   Cytidine + ITP => CMP + H+ + IDP  (cytosol)
   Genes: WP_089965602.1

4. Uridine kinase (ITP:Uridine), EC 2.7.1.48
   ITP + Uridine => H+ + IDP + UMP  (cytosol)
   Genes: WP_089965602.1

Genes: WP_089966601.1, WP_089965602.1, WP_089967809.1

Subsystem: Pyrimidine metabolism